Carbohydrate-active enzymes of one genome, by CAZy family (locus or protein name [GenBank protein]).
Glycoside Hydrolases (GH) in 14 proteins; GlycosylTransferases (GT) in 39 proteins; Carbohydrate Esterases (CE) in 2 proteins; Carbohydrate-Binding Modules (CBM) in 5 proteins

GH3
  PMCN07_1172 (NagZ) [APW55754.1]
GH23
  PMCN07_1200 (MltF) [APW55780.1]
  PMCN07_1879 (MltC) [APW56456.1]
  PMCN07_0347 [APW54932.1]
GH32
  PMCN07_1412 (ScrB) [APW55992.1]
GH33
  PMCN07_0682 (NanH) [APW55267.1]
  PMCN07_0162 (NanB) [APW54750.1]
GH77
  PMCN07_0557 (MalQ) [APW55142.1]
GH102
  PMCN07_0305 (MltA) [APW54891.1]
GH103
  PMCN07_0529 [APW55114.1]
GHnc
  PMCN07_0200 [APW54788.1]
  PMCN07_1990 [APW56567.1]
GT2
  PMCN07_0796 (DcbB) [APW55380.1]
  PMCN07_0527 [APW55112.1]
  PMCN07_1720 [APW56299.1]
  PMCN07_0528 (AmsE) [APW55113.1]
  PMCN07_0022 [APW54612.1]
  PMCN07_1864 [APW56441.1]
GT2+GT2
  PMCN07_0794 [APW55378.1]
GT2+GT45
  PMCN07_0435 (HssB) [APW55020.1]
GT4
  PMCN07_0156 [APW54744.1]
  PMCN07_0024 (fragment) [APW54614.1]
  PMCN07_0152 [APW54740.1]
GT5
  PMCN07_0561 (GlgA) [APW55146.1]
GT8
  PMCN07_0023 [APW54613.1]
GT9
  PMCN07_1851 [APW56430.1]
  PMCN07_1417 (WaaC) [APW55997.1]
  PMCN07_1860 (OpsX) [APW56437.1]
  PMCN07_0018 [APW54608.1]
  PMCN07_1416 (WaaF) [APW55996.1]
GT19
  PMCN07_1262 (LpxB) [APW55842.1]
GT25
  PMCN07_0019 (LosA) [APW54609.1]
  PMCN07_0525 [APW55110.1]
  PMCN07_0021 [APW54611.1]
GT28
  PMCN07_1098 (MurG) [APW55682.1]
GT30
  PMCN07_1863 (WaaA) [APW56440.1]
GT32
  PMCN07_0044 [APW54633.1]
GT35
  PMCN07_0562 (GlgP) [APW55147.1]
GT42
  PMCN07_2110 [APW56687.1]
GT51
  PMCN07_0345 (MtgA) [APW54930.1]
  PMCN07_0663 (PonC) [APW55248.1]
  PMCN07_2054 (MrcA) [APW56631.1]
  PMCN07_0477 (MrcB) [APW55062.1]
GT52
  PMCN07_0524 (LsT) [APW55109.1]
GT80
  PMCN07_1052 [APW55636.1]
GT107+GT107
  PMCN07_0792 (PhyA) [APW55376.1]
GT119
  PMCN07_1335 (MrdB) [APW55915.1]
  PMCN07_1099 (FtsW) [APW55683.1]
GT121
  PMCN07_1397 (RfaL) (fragment) [APW55977.1]
GT129
  PMCN07_0526 [APW55111.1]
CE9
  PMCN07_0896 (NagA) [APW55480.1]
CE11
  PMCN07_1092 (LpxC) [APW55676.1]
CBM48+GH13
  PMCN07_0558 (GlgB) [APW55143.1]
  PMCN07_0559 (PulA) [APW55144.1]
CBM50
  PMCN07_1285 [APW55865.1]
CBM50+CBM50
  PMCN07_1774 (LppB) [APW56353.1]
  PMCN07_0924 (AmiB) [APW55508.1]

Together, these records describe Pasteurella multocida subsp. multocida str. HN07.